Vitamin B2 metabolism in Faecalibacterium prausnitzii ERR1022484
Subsystem of AGORA2 Faecalibacterium prausnitzii ERR1022484, a genome-scale metabolic model of Faecalibacterium prausnitzii ERR1022484, version 2.01. It holds 4 reactions and 6 genes.

- ATP + GTP → AMP + Guanosine 3-diphosphate 5-triphosphate + H+ in the cytosol. GTP diphosphokinase (EC 2.7.6.5), encoded by ERR1022484.contigs.RAST.CDS.3167. MetaNetX MNXR69192.
- H2O + NMN → phosphate + N-Ribosylnicotinamide in the cytosol. 5-Nucleotidase (dTMP) (EC 3.1.3.35, 3.1.3.5, 3.1.3.89), encoded by ERR1022484.contigs.RAST.CDS.931 or ERR1022484.contigs.RAST.CDS.569 or ERR1022484.contigs.RAST.CDS.1132 or ERR1022484.contigs.RAST.CDS.3104. MetaNetX MNXR15016.
- ATP + Riboflavin → ADP + FMN + H+ in the cytosol. Riboflavin Kinase (EC 2.7.1.26), encoded by ERR1022484.contigs.RAST.CDS.2330 and ERR1022484.contigs.RAST.CDS.2330. KEGG R00549; MetaNetX MNXR103429.
- ATP + FMN + H+ → FAD + Diphosphate in the cytosol. FMN Adenylyltransferase (EC 2.7.7.2), encoded by ERR1022484.contigs.RAST.CDS.2330 and ERR1022484.contigs.RAST.CDS.2330. Rhea 17240; KEGG R00161; MetaNetX MNXR95501.